AGORA2 Flavonifractor plautii ERR1022406: genome-scale metabolic model of Flavonifractor plautii ERR1022406 (version 2.01)
AGORA2 reconstructs the metabolism of human-associated microbes: drafts from KBase/ModelSEED refined with the DEMETER pipeline (Heinken et al. 2023, PMID 36658342).

The model has 1066 reactions, 1014 metabolites and 796 genes. Metabolites by compartment: cytosol 896, extracellular space 118.

Subsystems (reactions, genes):
- Glycerophospholipid metabolism: 137, 17
- Transport, extracellular: 128, 150
- Exchange/demand reaction: 126, 126
- Fatty acid synthesis: 106, 17
- Cell wall biosynthesis: 53, 30
- Nucleotide interconversion: 45, 33
- Glycolysis/gluconeogenesis: 27, 42
- Valine, leucine, and isoleucine metabolism: 26, 28
- Vitamin B12 metabolism: 25, 17
- Pyrimidine synthesis: 23, 20
- Peptide metabolism: 18, 5
- Arginine and proline metabolism: 17, 19
- Pyruvate metabolism: 16, 34
- Glycine, serine, alanine, and threonine metabolism: 15, 20
- Butanoate metabolism: 14, 19
- Methionine and cysteine metabolism: 14, 21
- Aminosugar metabolism: 13, 19
- Pyrimidine catabolism: 13, 9
- Pentose phosphate pathway: 13, 15
- Purine synthesis: 11, 11
- Ubiquinone and other terpenoid-quinone biosynthesis: 11, 2
- Histidine metabolism: 11, 11
- Terpenoid backbone biosynthesis: 11, 7
- NAD metabolism: 11, 10
- Purine catabolism: 10, 15
- Folate metabolism: 10, 9
- Starch and sucrose metabolism: 10, 5
- Phenylalanine metabolism: 9, 12
- Fatty acid oxidation: 8, 9
- CoA synthesis: 8, 7
- Alanine and aspartate metabolism: 8, 13
- Reactions with no subsystem: 8, 23
- Citric acid cycle: 8, 10
- Propanoate metabolism: 7, 13
- Lysine metabolism: 7, 7
- Vitamin B6 metabolism: 7, 6
- Urea cycle: 6, 7
- Fructose and mannose metabolism: 6, 10
- Heme synthesis: 5, 5
- Glutamate metabolism: 5, 10
- Glyoxylate and dicarboxylate metabolism: 5, 5
- Cholesterol metabolism: 4, 3
- Vitamin B2 metabolism: 4, 4
- Plant polysaccharide degradation: 4, 3
- Unassigned: 4, 3
- Beta-alanine metabolism: 3, 1
- Pentose and glucuronate interconversions: 3, 3
- Ascorbate and aldarate metabolism: 3, 2
- Galactose metabolism: 3, 3
- Nucleotide salvage pathway: 3, 2
- Tryptophan metabolism: 2, 7
- Glutathione metabolism: 2, 5
- tRNA Charging: 2, 2
- ROS detoxification: 2, 4
- Thiamine metabolism: 2, 10
- Carbon fixation pathways in prokaryotes: 1, 2
- Aminobenzoate degradation: 1, 2
- Biotin metabolism: 1, 3
- Benzoate degradation: 1, 2
- Inositol phosphate metabolism: 1, 1
- Squalene and cholesterol synthesis: 1, 0
- Nitrogen metabolism: 1, 1
- Oxidative phosphorylation: 1, 2
- Lipoate metabolism: 1, 2
- Selenoamino acid metabolism: 1, 1
- Naphthalene degradation: 1, 3
- Others: 1, 2
- Sulfur metabolism: 1, 2
- Tyrosine metabolism: 1, 5